1,2-propanediol degradation in Cohnella pontilimi

Class: Polyol metabolism. Proteins placed by automatic annotation (unreviewed entries).

Member: phosphate propanoyltransferase (EC 2.3.1.222). Genes: pduL (E5161_04215, A0A4V5LSH6)
  propanoyl-CoA + phosphate = propanoyl phosphate + CoA [RHEA:28046]
